Organism: Leminorella richardii NCTC12151, genome GCF_900478135.1 (Gammaproteobacteria); 11 of 18 orthologous groups of one pathway present.

- Pgi, Glucose-6-phosphate isomerase (COG0166; EC 5.3.1.9): DQM29_RS02150 (WP_111739087.1, 547 aa)
- PfkA, 6-phosphofructokinase, ATP- or PPi-dependent (COG0205; EC 2.7.1.11;EC 2.7.1.90): DQM29_RS00775 (WP_111741952.1, 320 aa)
- RbsK, 6-phosphofructokinase, ribokinase family (COG0524; EC 2.7.1.11): DQM29_RS00850 (WP_111738874.1, 310 aa), DQM29_RS01630 (WP_111739007.1, 325 aa), DQM29_RS03920 (WP_111739405.1, 298 aa), DQM29_RS05400 (WP_111739654.1, 322 aa), DQM29_RS15270 (WP_111741479.1, 307 aa)
- Fba, Fructose bisphosphate aldolase, class II (COG0191; EC 4.1.2.13): DQM29_RS02645 (WP_111739180.1, 358 aa), DQM29_RS03930 (WP_232054855.1, 279 aa)
- TpiA, Triosephosphate isomerase (COG0149; EC 5.3.1.1): DQM29_RS00780 (WP_111738863.1, 256 aa), DQM29_RS13755 (WP_111741219.1, 260 aa)
- GapA, Glyceraldehyde-3-phosphate dehydrogenase (COG0057; EC 1.2.1.12): DQM29_RS04660 (WP_111739536.1, 353 aa), DQM29_RS07060 (WP_111740031.1, 331 aa)
- Pgk, 3-phosphoglycerate kinase (COG0126; EC 2.7.2.3): DQM29_RS02640 (WP_111739179.1, 387 aa)
- GpmA, Phosphoglycerate mutase, BPG-dependent (COG0588; EC 5.4.2.11): DQM29_RS10545 (WP_111740659.1, 250 aa)
- GpmI, Phosphoglycerate mutase, BPG-independent (COG0696; EC 5.4.2.12): DQM29_RS00725 (WP_111738854.1, 514 aa)
- Eno, Enolase (COG0148; EC 4.2.1.11): DQM29_RS11740 (WP_111740866.1, 432 aa)
- PykF, Pyruvate kinase (COG0469; EC 2.7.1.40): DQM29_RS09035 (WP_111740380.1, 470 aa), DQM29_RS09640 (WP_111740493.1, 480 aa)
Not found in this genome: Glk (COG0837), Hxk (COG5026), OxdD (COG2140), Pfk2 (COG4809), Fba1 (COG3588), FbaB (COG1830), ApgM (COG3635)

Pathway or system: Glycolysis.
